Glycolysis in Pseudorhizobium banfieldiae

Class: Carbohydrate degradation. Proteins placed by automatic annotation (unreviewed entries).

Sub-pathway: D-glyceraldehyde 3-phosphate and glycerone phosphate from D-glucose
Step 2 of 4: glucose-6-phosphate isomerase (EC 5.3.1.9). Genes: pgi (NT26_0063, L0NAE6)
  alpha-D-glucose 6-phosphate = beta-D-fructose 6-phosphate [RHEA:11816]
Step 3 of 4: diphosphate--fructose-6-phosphate 1-phosphotransferase (EC 2.7.1.90). Genes: pfp (NT26_2164, L0NFL3)
  beta-D-fructose 6-phosphate + diphosphate = beta-D-fructose 1,6-bisphosphate + phosphate + H(+) [RHEA:13613]
Step 4 of 4: fructose-bisphosphate aldolase (EC 4.1.2.13). Genes: cbbA (NT26_0671, L0NBE1)
  beta-D-fructose 1,6-bisphosphate = D-glyceraldehyde 3-phosphate + dihydroxyacetone phosphate [RHEA:14729]

Sub-pathway: D-glyceraldehyde 3-phosphate from glycerone phosphate
Step 1 of 1: triose-phosphate isomerase (EC 5.3.1.1). Genes: tpiA (NT26_1764, L0NEE2)
  D-glyceraldehyde 3-phosphate = dihydroxyacetone phosphate [RHEA:18585]

Sub-pathway: pyruvate from D-glyceraldehyde 3-phosphate
Step 2 of 5: phosphoglycerate kinase (EC 2.7.2.3). Genes: cbbK (NT26_2687, L0NHW8)
  (2R)-3-phosphoglycerate + ATP = (2R)-3-phospho-glyceroyl phosphate + ADP [RHEA:14801]
Step 3 of 5: phosphoglycerate mutase (2,3-diphosphoglycerate-dependent) (EC 5.4.2.11); phosphoglycerate mutase (2,3-diphosphoglycerate-independent) (EC 5.4.2.12). Genes: gpmA (NT26_4081, L0NL39)
  (2R)-2-phosphoglycerate = (2R)-3-phosphoglycerate [RHEA:15901]
Step 4 of 5: phosphopyruvate hydratase (EC 4.2.1.11). Genes: eno (NT26_1616, L0NE45)
  (2R)-2-phosphoglycerate = phosphoenolpyruvate + H2O [RHEA:10164]
Step 5 of 5: pyruvate kinase (EC 2.7.1.40). Genes: pyk (NT26_2713, L0NJG2)
  pyruvate + ATP = phosphoenolpyruvate + ADP + H(+) [RHEA:18157]

Not placed at a step:
Other members. Genes: NT26_2688 (L0NJD7)
